Butanoate metabolism in Basilea psittacipulmonis DSM 24701
Subsystem of EMBL GEMs Basilea psittacipulmonis DSM 24701, a genome-scale metabolic model of Basilea psittacipulmonis DSM 24701. It holds 3 reactions and 2 genes.
The model file names no subsystems; reactions are grouped by the subsystem or pathway that their identifiers have in BiGG, VMH, KEGG or MetaCyc, so a group may be only a fragment of its pathway.

1. Acetoin dehydrogenase, EC 1.1.1.303
   NAD+ + R Acetoin => H+ + NADH + Diacetyl  (cytosol)
   Genes: WP_038499398.1

2. Acetoin dehydrogenase
   NADP+ + R Acetoin => H+ + NADPH + Diacetyl  (cytosol)
   Genes: WP_038499398.1

3. HCO3 equilibration reaction, EC 4.2.1.1
   CO2 + H2O <=> H+ + Bicarbonate  (cytosol)
   Genes: WP_038500879.1 (can also be spontaneous)